MapMan bin: RNA processing > RNA modification > tRNA methylation > TRM9-TRM112 tRNA uridine-methyltransferase complex > component TRM112
Species: Dioscorea dumetorum
Database: MapMan bin assignment (PLAZA 5.0)
Identifier: 16.5.7.4.2
Parent bin: RNA processing > RNA modification > tRNA methylation > TRM9-TRM112 tRNA uridine-methyltransferase complex

Genes assigned to this bin (2):
- DDU376G0031
- DDU049G0505
